L-proline biosynthesis in Nocardioides mangrovicus

Class: Amino-acid biosynthesis. Proteins placed by automatic annotation (unreviewed entries).

Sub-pathway: L-glutamate 5-semialdehyde from L-glutamate
Step 1 of 2: glutamate 5-kinase (EC 2.7.2.11). Genes: proB (D9V37_07040, A0A3L8P3S0)
  L-glutamate + ATP = L-glutamyl 5-phosphate + ADP [RHEA:14877]

Sub-pathway: L-proline from L-glutamate 5-semialdehyde
Step 1 of 1: pyrroline-5-carboxylate reductase (EC 1.5.1.2). Genes: proC (D9V37_00340, A0A3L8P537)
  L-proline + NADP(+) = (S)-1-pyrroline-5-carboxylate + NADPH + 2 H(+) [RHEA:14109]
  L-proline + NAD(+) = (S)-1-pyrroline-5-carboxylate + NADH + 2 H(+) [RHEA:14105]
